Organism: Brucella pseudogrignonensis. Proteins placed by automatic annotation (unreviewed entries).

Sub-pathway: CMP-3-deoxy-D-manno-octulosonate from 3-deoxy-D-manno-octulosonate and CTP
Step 1 of 1: 3-deoxy-manno-octulosonate cytidylyltransferase (EC 2.7.7.38). Genes: kdsB (CEV34_1593, A0A256GLI0)
  3-deoxy-alpha-D-manno-oct-2-ulosonate + CTP = CMP-3-deoxy-beta-D-manno-octulosonate + diphosphate [RHEA:23448]

Pathway: CMP-3-deoxy-D-manno-octulosonate biosynthesis (nucleotide-sugar biosynthesis) in Brucella pseudogrignonensis.
